Protoporphyrin-IX biosynthesis in Deinococcus reticulitermitis

Class: Porphyrin-containing compound metabolism. Proteins placed by automatic annotation (unreviewed entries).

Sub-pathway: 5-aminolevulinate from L-glutamyl-tRNA(Glu)
Step 1 of 2: glutamyl-tRNA reductase (EC 1.2.1.70). Genes: hemA (SAMN04488058_1028, A0A1H6TZB1)
  (S)-4-amino-5-oxopentanoate + tRNA(Glu) + NADP(+) = L-glutamyl-tRNA(Glu) + NADPH + H(+) [RHEA:12344]
Step 2 of 2: glutamate-1-semialdehyde 2,1-aminomutase (EC 5.4.3.8). Genes: hemL (SAMN04488058_10848, A0A1H6YV85)
  (S)-4-amino-5-oxopentanoate = 5-aminolevulinate [RHEA:14265]

Sub-pathway: coproporphyrinogen-III from 5-aminolevulinate
Step 1 of 4: porphobilinogen synthase (EC 4.2.1.24). Genes: SAMN04488058_10466 (A0A1H6W5J3)
  2 5-aminolevulinate = porphobilinogen + 2 H2O + H(+) [RHEA:24064]
Step 3 of 4: uroporphyrinogen-III synthase (EC 4.2.1.75). Genes: SAMN04488058_10564 (A0A1H6X2J2)
  hydroxymethylbilane = uroporphyrinogen III + H2O [RHEA:18965]
Step 4 of 4: uroporphyrinogen decarboxylase (EC 4.1.1.37). Genes: hemE (SAMN04488058_101182, A0A1H6S4E5)
  uroporphyrinogen III + 4 H(+) = coproporphyrinogen III + 4 CO2 [RHEA:19865]
